L-valine biosynthesis in Methanonatronarchaeum thermophilum

Class: Amino-acid biosynthesis. Proteins placed by automatic annotation (unreviewed entries).

Sub-pathway: L-valine from pyruvate
Step 1 of 4: acetolactate synthase (EC 2.2.1.6). Genes: AMET1_0264 (A0A1Y3GB22), AMET1_0265 (A0A1Y3GB35)
  2 pyruvate + H(+) = (2S)-2-acetolactate + CO2 [RHEA:25249]
Step 2 of 4: ketol-acid reductoisomerase (NADP(+)) (EC 1.1.1.86); ketol-acid reductoisomerase [NAD(P)(+)] (EC 1.1.1.383); ketol-acid reductoisomerase (NAD(+)) (EC 1.1.1.382). Genes: ilvC (AMET1_0263, A0A1Y3GBI6)
  (2R)-2,3-dihydroxy-3-methylbutanoate + NADP(+) = (2S)-2-acetolactate + NADPH + H(+) [RHEA:22068]
  (2R,3R)-2,3-dihydroxy-3-methylpentanoate + NADP(+) = (S)-2-ethyl-2-hydroxy-3-oxobutanoate + NADPH + H(+) [RHEA:13493]
  (2R)-2,3-dihydroxy-3-methylbutanoate + NAD(+) = (2S)-2-acetolactate + NADH + H(+) [RHEA:30627]
Step 3 of 4: dihydroxy-acid dehydratase (EC 4.2.1.9). Genes: ilvD (AMET1_0289, A0A1Y3GEB4)
  (2R,3R)-2,3-dihydroxy-3-methylpentanoate = (S)-3-methyl-2-oxopentanoate + H2O [RHEA:27694]
  (2R)-2,3-dihydroxy-3-methylbutanoate = 3-methyl-2-oxobutanoate + H2O [RHEA:24809]
Step 4 of 4: branched-chain-amino-acid transaminase (EC 2.6.1.42). Genes: ilvE (AMET1_0893, A0A1Y3GCW3)
  L-valine + 2-oxoglutarate = 3-methyl-2-oxobutanoate + L-glutamate [RHEA:24813]
  L-isoleucine + 2-oxoglutarate = (S)-3-methyl-2-oxopentanoate + L-glutamate [RHEA:24801]
  L-leucine + 2-oxoglutarate = 4-methyl-2-oxopentanoate + L-glutamate [RHEA:18321]
